Heme O biosynthesis in Exiguobacterium chiriqhucha RW-2

Class: Porphyrin-containing compound metabolism. Proteins placed by automatic annotation (unreviewed entries).

Sub-pathway: heme O from protoheme
Step 1 of 1: heme o synthase (EC 2.5.1.141). Genes: ctaB (M467_03765, U1N137)
  heme b + (2E,6E)-farnesyl diphosphate + H2O = Fe(II)-heme o + diphosphate [RHEA:28070]
